Pathway: Tyrosine metabolism - Breznakiella homolactica
KEGG pathway bhc00350
Organism: Breznakiella homolactica (Prokaryotes > Bacteria > Spirochaetota > Breznakiella)
Derived from the reference map by orthology, which does not show that the pathway is active here.
Class: Metabolism > Amino acid metabolism

Reactions:
  L-Tyrosine <=> 3-(4-Hydroxyphenyl)pyruvate. L-Tyrosine + 2-Oxoglutarate <=> 3-(4-Hydroxyphenyl)pyruvate + L-Glutamate (R00734, EC 2.6.1.1, 2.6.1.9). Catalysed by histidinol-phosphate aminotransferase: JFL75_06780; aspartate aminotransferase: JFL75_13795.
  3,4-Dihydroxyphenylethyleneglycol <=> 3,4-Dihydroxymandelaldehyde. 3,4-Dihydroxyphenylethyleneglycol + NAD+ <=> 3,4-Dihydroxymandelaldehyde + NADH + H+ (R04880, EC 1.1.1.1). Catalysed by alcohol dehydrogenase: JFL75_12690.
